EMBL GEMs Syntrophomonas zehnderi OL 4: Transport, extracellular
Organism: Syntrophomonas zehnderi OL 4
24 reactions and 10 genes.
The model file names no subsystems; reactions are grouped by the subsystem or pathway that their identifiers have in BiGG, VMH, KEGG or MetaCyc, so a group may be only a fragment of its pathway.

reaction | equation | compartment | EC | gene rule | PMID
ACACt2: Acetoacetate transport via proton symport | Acetoacetate [extracellular space] + H+ [extracellular space] ⇌ Acetoacetate [cytosol] + H+ [cytosol] | several | - | - | -
ACALDt: Acetaldehyde reversible transport | Acetaldehyde [extracellular space] ⇌ Acetaldehyde [cytosol] | several | - | none (spontaneous) | -
BZt: Benzoate transport (diffusion) | Benzoate [extracellular space] ⇌ Benzoate [cytosol] | several | - | none (spontaneous) | -
CADVt: Lysine/Cadaverine antiporter | 1,5-Diaminopentane [cytosol] + H+ [extracellular space] + L-Lysine [extracellular space] → H+ [cytosol] + L-Lysine [cytosol] + 1,5-Diaminopentane [extracellular space] | several | - | - | -
CO2t: CO2 transporter via diffusion | CO2 [extracellular space] ⇌ CO2 [cytosol] | several | - | none (spontaneous) | -
D_LACt2: D lactate transport via proton symport | H+ [extracellular space] + D-Lactate [extracellular space] ⇌ H+ [cytosol] + D-Lactate [cytosol] | several | - | WP_046497482.1 | -
FORt: Formate transport via diffusion | Formate [extracellular space] ⇌ Formate [cytosol] | several | - | WP_076982661.1 | -
GLYCLTt2r: Glycolate transport via proton symport, reversible | Glycolate [extracellular space] + H+ [extracellular space] ⇌ Glycolate [cytosol] + H+ [cytosol] | several | - | WP_046497482.1 | -
H2Ot: H2O transport via diffusion | H2O [extracellular space] ⇌ H2O [cytosol] | several | - | none (spontaneous) | -
H2St | Hydrogen sulfide [extracellular space] ⇌ Hydrogen sulfide [cytosol] | several | - | none (spontaneous) | -
HCO3_NAt: HCO3 NAt | Sodium [extracellular space] + Bicarbonate [extracellular space] ⇌ Bicarbonate [cytosol] + Sodium [cytosol] | several | - | - | -
HYXNt: Hypoxanthine transport | Hypoxanthine [extracellular space] ⇌ Hypoxanthine [cytosol] | several | - | - | -
Kt2r: Potassium reversible transport  via proton symport | H+ [extracellular space] + Potassium [extracellular space] → H+ [cytosol] + Potassium [cytosol] | several | - | WP_052729504.1 or WP_084691470.1 | -
L_LACt2r: L lactate reversible transport via proton symport | H+ [extracellular space] + L-Lactate [extracellular space] ⇌ H+ [cytosol] + L-Lactate [cytosol] | several | - | WP_046497482.1 or WP_046499689.1 | -
NAt3_1: Sodium proton antiporter  HNA is 11 | Sodium [cytosol] + H+ [extracellular space] → H+ [cytosol] + Sodium [extracellular space] | several | - | WP_046496327.1 | -
NH4t: Ammonia reversible transport | Ammonium [extracellular space] ⇌ Ammonium [cytosol] | several | - | WP_046497067.1 (can also be spontaneous) | -
NOt: NO transport (diffusion) | Nitric oxide [extracellular space] ⇌ Nitric oxide [cytosol] | several | - | - | -
O2t: O2 transport  diffusion | O2 [extracellular space] ⇌ O2 [cytosol] | several | - | none (spontaneous) | -
PIt2r: Phosphate reversible transport via symport | H+ [extracellular space] + Phosphate [extracellular space] ⇌ H+ [cytosol] + Phosphate [cytosol] | several | - | WP_046498195.1 | -
PROt2r: L proline reversible transport via proton symport | H+ [extracellular space] + L-Proline [extracellular space] ⇌ H+ [cytosol] + L-Proline [cytosol] | several | - | WP_046498680.1 | -
PYRt2: Pyruvate transport in via proton symport | H+ [extracellular space] + Pyruvate [extracellular space] ⇌ H+ [cytosol] + Pyruvate [cytosol] | several | - | WP_046499689.1 | -
SPMDt3: Spermidine transport out via proton antiport | Spermidine [cytosol] + H+ [extracellular space] → H+ [cytosol] + Spermidine [extracellular space] | several | - | WP_084691608.1 | -
XANt: Xanthine reversible transport | Xanthine [extracellular space] ⇌ Xanthine [cytosol] | several | - | - | -
XTSNt2: Xanthosine transport in via proton symport | H+ [extracellular space] + Xanthosine [extracellular space] ⇌ H+ [cytosol] + Xanthosine [cytosol] | several | - | - | -

Genes: WP_046497482.1, WP_076982661.1, WP_052729504.1, WP_084691470.1, WP_046499689.1, WP_046496327.1, WP_046497067.1, WP_046498195.1, WP_046498680.1, WP_084691608.1